A KEGG organism pathway
Organism: Brevibacillus parabrevis (Prokaryotes > Bacteria > Bacilli > Brevibacillus)
Projected from a reference pathway through KEGG orthologs, so not all of it need apply to this organism.

Interactions and regulation (reference wiring, genes placed by orthology)
* PSE45_26105 [spo0F] activates spo0A by phosphorylation.
* PSE45_09235 [spo0B] activates spo0A by phosphorylation.

Genes
* hfq (PSE45_15885): RNA chaperone Hfq [K03666]
* trpE (PSE45_12260): anthranilate synthase component I [K01657; EC 4.1.3.27]
* PSE45_00275: ABC transporter substrate-binding protein [K02055]
* PSE45_03570: ABC transporter substrate-binding protein [K02055]
* PSE45_26985: ABC transporter substrate-binding protein [K02055]
* PSE45_27585: extracellular solute-binding protein [K02055]
* PSE45_00290: ABC transporter permease subunit [K02053]
* PSE45_03585: ABC transporter permease [K02053]
* PSE45_26970: ABC transporter permease [K02053]
* PSE45_27575: ABC transporter permease subunit [K02053]
* PSE45_27580: ABC transporter permease [K02053]
* PSE45_00285: ABC transporter permease subunit [K02054]
* PSE45_03580: ABC transporter permease [K02054]
* PSE45_26975: ABC transporter permease [K02054]
* PSE45_00295: ABC transporter ATP-binding protein [K02052]
* PSE45_03575: ABC transporter ATP-binding protein [K02052]
* PSE45_26965: ABC transporter ATP-binding protein [K02052]
* PSE45_27570: ABC transporter ATP-binding protein [K02052]
* PSE45_03525: branched-chain amino acid ABC transporter substrate-binding protein [K01999]
* PSE45_21365: branched-chain amino acid ABC transporter substrate-binding protein [K01999]
* PSE45_23845: ABC transporter substrate-binding protein [K01999]
* PSE45_25145: branched-chain amino acid ABC transporter substrate-binding protein [K01999]
* PSE45_03530: branched-chain amino acid ABC transporter permease [K01997]
* PSE45_21360: branched-chain amino acid ABC transporter permease [K01997]
* PSE45_23865: branched-chain amino acid ABC transporter permease [K01997]
* PSE45_03535: branched-chain amino acid ABC transporter permease [K01998]
* PSE45_21355: branched-chain amino acid ABC transporter permease [K01998]
* PSE45_23860: branched-chain amino acid ABC transporter permease [K01998]
* PSE45_03540: ABC transporter ATP-binding protein [K01995]
* PSE45_21350: ABC transporter ATP-binding protein [K01995]
* PSE45_23855: ABC transporter ATP-binding protein [K01995]
* PSE45_03545: ABC transporter ATP-binding protein [K01996]
* PSE45_21345: ABC transporter ATP-binding protein [K01996]
* PSE45_23850: ABC transporter ATP-binding protein [K01996]
* PSE45_08360: AMP-binding protein [K01897; EC 6.2.1.3]
* PSE45_13760: long-chain-fatty-acid--CoA ligase [K01897; EC 6.2.1.3]
* PSE45_05820: Crp/Fnr family transcriptional regulator [K10914]
* PSE45_25100: Crp/Fnr family transcriptional regulator [K10914]
* ribD (PSE45_22930): bifunctional diaminohydroxyphosphoribosylaminopyrimidine deaminase/5-amino-6-(5-phosphoribosylamino)uracil reductase RibD [K11752; EC 3.5.4.26, 1.1.1.193]
* PSE45_09660: DMT family transporter [K09936]
* PSE45_09670: DMT family transporter [K09936]
* PSE45_25300: accessory gene regulator B family protein [K07813]
* PSE45_02175: response regulator transcription factor [K14983]
* PSE45_02730: peptide ABC transporter substrate-binding protein [K15580]
* PSE45_02745: peptide ABC transporter substrate-binding protein [K15580]
* PSE45_02750: peptide ABC transporter substrate-binding protein [K15580]
* PSE45_02755: peptide ABC transporter substrate-binding protein [K15580]
* PSE45_04295: peptide ABC transporter substrate-binding protein [K15580]
* PSE45_09785: peptide ABC transporter substrate-binding protein [K15580]
* PSE45_11805: peptide ABC transporter substrate-binding protein [K15580]
* PSE45_12640: peptide ABC transporter substrate-binding protein [K15580]
* PSE45_13305: peptide ABC transporter substrate-binding protein [K15580]
* PSE45_15640: peptide ABC transporter substrate-binding protein [K15580]
* PSE45_20380: peptide ABC transporter substrate-binding protein [K15580]
* PSE45_20450: peptide ABC transporter substrate-binding protein [K15580]
* PSE45_21370: peptide ABC transporter substrate-binding protein [K15580]
* PSE45_21650: peptide ABC transporter substrate-binding protein [K15580]
* PSE45_21980: peptide ABC transporter substrate-binding protein [K15580]
* PSE45_22730: peptide ABC transporter substrate-binding protein [K15580]
* PSE45_24645: peptide ABC transporter substrate-binding protein [K15580]
* PSE45_08730: ABC transporter permease [K15581]
* PSE45_11810: ABC transporter permease [K15581]
* PSE45_12645: ABC transporter permease [K15581]
* PSE45_13285: ABC transporter permease [K15581]
* PSE45_20400: ABC transporter permease [K15581]
* PSE45_22750: ABC transporter permease [K15581]
* PSE45_08735: ABC transporter permease [K15582]
* PSE45_11815: ABC transporter permease [K15582]
* PSE45_12650: ABC transporter permease [K15582]
* PSE45_13290: ABC transporter permease [K15582]
* PSE45_20395: ABC transporter permease [K15582]
* PSE45_22745: ABC transporter permease [K15582]
* PSE45_02090: ABC transporter ATP-binding protein [K10823]
* PSE45_08740: ABC transporter ATP-binding protein [K15583]
* PSE45_11820: ABC transporter ATP-binding protein [K15583]
* PSE45_12655: ABC transporter ATP-binding protein [K15583]
* PSE45_13295: ABC transporter ATP-binding protein [K15583]
* PSE45_20390: ABC transporter ATP-binding protein [K15583]
* PSE45_22740: ABC transporter ATP-binding protein [K15583]
* PSE45_08745: ATP-binding cassette domain-containing protein [K10823]
* PSE45_11825: ATP-binding cassette domain-containing protein [K10823]
* PSE45_12660: ATP-binding cassette domain-containing protein [K10823]
* PSE45_13300: ATP-binding cassette domain-containing protein [K10823]
* PSE45_20385: ABC transporter ATP-binding protein [K10823]
* PSE45_22735: dipeptide ABC transporter ATP-binding protein [K10823]
* PSE45_03220: ABC transporter substrate-binding protein [K02035]
* PSE45_03965: ABC transporter substrate-binding protein [K02035]
* PSE45_03970: ABC transporter substrate-binding protein [K02035]
* PSE45_07905: glutathione ABC transporter substrate-binding protein [K02035]
* PSE45_07910: glutathione ABC transporter substrate-binding protein [K02035]
* PSE45_07915: glutathione ABC transporter substrate-binding protein [K02035]
* PSE45_07925: glutathione ABC transporter substrate-binding protein [K02035]
* PSE45_09935: ABC transporter substrate-binding protein [K02035]
* PSE45_13330: glutathione ABC transporter substrate-binding protein [K02035]
* PSE45_18375: ABC transporter substrate-binding protein [K02035]
* PSE45_19385: ABC transporter substrate-binding protein [K02035]
* PSE45_22370: ABC transporter substrate-binding protein [K02035]
* PSE45_27200: ABC transporter substrate-binding protein [K02035]
* PSE45_03225: ABC transporter permease [K02033]
* PSE45_03930: ABC transporter permease [K02033]
* PSE45_07830: ABC transporter permease [K02033]
* PSE45_08450: ABC transporter permease subunit [K02033]
* PSE45_09940: ABC transporter permease [K02033]
* PSE45_18370: ABC transporter permease [K02033]
* PSE45_19380: ABC transporter permease [K02033]
* PSE45_22365: ABC transporter permease [K02033]
* PSE45_27195: ABC transporter permease [K02033]
* PSE45_03230: ABC transporter permease [K02034]
* PSE45_03935: ABC transporter permease [K02034]
* PSE45_07835: ABC transporter permease subunit [K02034]
* PSE45_08455: ABC transporter permease subunit [K02034]
* PSE45_09945: ABC transporter permease [K02034]
* PSE45_18365: ABC transporter permease [K02034]
* PSE45_19375: ABC transporter permease [K02034]
* PSE45_22360: ABC transporter permease [K02034]
* PSE45_27190: dipeptide/oligopeptide/nickel ABC transporter permease/ATP-binding protein [K02031]
* PSE45_03235: ABC transporter ATP-binding protein [K02031]
* PSE45_03940: ABC transporter ATP-binding protein [K02031]
* PSE45_04190: ABC transporter ATP-binding protein [K02031]
* PSE45_07825: ABC transporter ATP-binding protein [K02031]
* PSE45_09925: ABC transporter ATP-binding protein [K02031]
* PSE45_18360: ABC transporter ATP-binding protein [K02031]
* PSE45_19370: ABC transporter ATP-binding protein [K02031]
* PSE45_22355: ABC transporter ATP-binding protein [K02031]
* PSE45_27185: ATP-binding cassette domain-containing protein [K02031]
* PSE45_01100: ATP-binding cassette domain-containing protein [K02032]
* PSE45_03240: dipeptide ABC transporter ATP-binding protein [K02032]
* PSE45_03945: dipeptide ABC transporter ATP-binding protein [K02032]
* PSE45_04195: dipeptide ABC transporter ATP-binding protein [K02032]
* PSE45_07820: dipeptide ABC transporter ATP-binding protein [K02032]
* PSE45_09930: dipeptide ABC transporter ATP-binding protein [K02032]
* PSE45_18355: dipeptide ABC transporter ATP-binding protein [K02032]
* PSE45_19365: dipeptide ABC transporter ATP-binding protein [K02032]
* PSE45_22350: dipeptide ABC transporter ATP-binding protein [K02032]
* yidC (PSE45_28095): membrane protein insertase YidC [K03217]
* secD (PSE45_09395): protein translocase subunit SecD [K12257]
* secE (PSE45_01320): preprotein translocase subunit SecE [K03073]
* secG (PSE45_24960): preprotein translocase subunit SecG [K03075]
* secY (PSE45_01505): preprotein translocase subunit SecY [K03076]
* yajC (PSE45_09365): preprotein translocase subunit YajC [K03210]
* secA (PSE45_25445): preprotein translocase subunit SecA [K03070; EC 7.4.2.8]
* ftsY (PSE45_16635): signal recognition particle-docking protein FtsY [K03110]
* ffh (PSE45_16625): signal recognition particle protein [K03106; EC 3.6.5.4]
* PSE45_25625: response regulator transcription factor [K07692]
* PSE45_26105: response regulator [K02490]
* PSE45_09235: Spo0B C-terminal domain-containing protein [K06375; EC 2.7.-.-]
* spo0A (PSE45_11620): sporulation transcription factor Spo0A [K07699]

The pathway described above: Quorum sensing - Brevibacillus parabrevis
KEGG pathway bpab02024
Class: Cellular Processes > Cellular community - prokaryotes
